Organism: Oryza sativa Kitaake
Source: MapMan bin assignment (PLAZA 5.0)

Genes assigned to this bin (1):
- OsKitaake06g145100

MapMan bin: Protein translocation > endoplasmic reticulum > co-translational insertion system > SRP (signal recognition particle) complex > component SRP19
Identifier: 23.3.1.1.1
Parent bin: Protein translocation > endoplasmic reticulum > co-translational insertion system > SRP (signal recognition particle) complex
